# Butanoate metabolism - Marmota marmota marmota (Alpine marmot)
KEGG pathway mmma00650
Organism: Marmota marmota marmota (Alpine marmot) (Eukaryotes > Animals > Mammals > Rodents)
Derived from the reference map by orthology, which does not show that the pathway is active here.
Class: Metabolism > Carbohydrate metabolism

GABA (gamma-Aminobutyrate) shunt (module M00027, complete in this genome)
1) L-Glutamate => 4-Aminobutanoate. L-Glutamate <=> 4-Aminobutanoate + CO2 (R00261, EC 4.1.1.15). Catalysed by glutamate decarboxylase: Gad1 (107136916), Gad2 (107150323).
2) 4-Aminobutanoate <=> Succinate semialdehyde. 4-Aminobutanoate + 2-Oxoglutarate <=> Succinate semialdehyde + L-Glutamate (R01648, EC 2.6.1.19). Catalysed by 4-aminobutyrate aminotransferase / (S)-3-amino-2-methylpropionate transaminase: Abat (107146635).
3) Succinate semialdehyde => Succinate. Succinate semialdehyde + NAD+ + H2O <=> Succinate + NADH + H+ (R00713, EC 1.2.1.24). Catalysed by succinate-semialdehyde dehydrogenase: Aldh5a1 (107149296).

Ketone body biosynthesis, acetyl-CoA => acetoacetate/3-hydroxybutyrate/acetone (module M00088, partly present)
1) Acetyl-CoA <=> Acetoacetyl-CoA. 2 Acetyl-CoA <=> CoA + Acetoacetyl-CoA (R00238, EC 2.3.1.9). Catalysed by acetyl-CoA C-acetyltransferase: Acat1 (107145885), Acat2 (107153119).
2) Acetoacetyl-CoA + Acetyl-CoA => (S)-3-Hydroxy-3-methylglutaryl-CoA. (S)-3-Hydroxy-3-methylglutaryl-CoA + CoA <=> Acetyl-CoA + H2O + Acetoacetyl-CoA (R01978, EC 2.3.3.10). Catalysed by hydroxymethylglutaryl-CoA synthase: 125620403, Hmgcs1 (107151940), Hmgcs2 (107156212).
3) (S)-3-Hydroxy-3-methylglutaryl-CoA => Acetoacetate + Acetyl-CoA. (S)-3-Hydroxy-3-methylglutaryl-CoA <=> Acetyl-CoA + Acetoacetate (R01360, EC 4.1.3.4). Catalysed by hydroxymethylglutaryl-CoA lyase: Hmgcl (107142132), Hmgcll1 (107143678).
4) Acetoacetate <=> (R)-3-Hydroxybutanoate. (R)-3-Hydroxybutanoate + NAD+ <=> Acetoacetate + NADH + H+ (R01361, EC 1.1.1.30). Catalysed by 3-hydroxybutyrate dehydrogenase: Bdh1 (107143221).
5) From the product of step 3: Acetoacetate => Acetone. Reaction R01366. No gene is listed for this step.

Further reactions
* Acetoacetate <=> Acetoacetyl-CoA. Succinyl-CoA + Acetoacetate <=> Succinate + Acetoacetyl-CoA (R00410, EC 2.8.3.5). Catalysed by 3-oxoacid CoA-transferase: Oxct1 (107146393), Oxct2 (107141491), 107139793.
* Acetoacetate => Acetoacetyl-CoA. ATP + Acetoacetate + CoA <=> AMP + Diphosphate + Acetoacetyl-CoA (R01357, EC 6.2.1.16). Catalysed by acetoacetyl-CoA synthetase: Aacs (107156372).
* Butanoyl-CoA => Crotonoyl-CoA. Butanoyl-CoA + FAD <=> FADH2 + Crotonoyl-CoA (R01175, EC 1.3.8.1). Catalysed by butyryl-CoA dehydrogenase: Acads (107158698).
* Butanoic acid => Butanoyl-CoA. ATP + Butanoic acid + CoA <=> AMP + Diphosphate + Butanoyl-CoA (R01176, EC 6.2.1.2). Catalysed by medium-chain acyl-CoA synthetase: 107146843, Acsm3 (107146847), 107147152, Acsm5 (107146536); medium-chain acyl-CoA ligase / lipoate-activating enzyme: Acsm1 (107146537).
* Crotonoyl-CoA <=> (S)-3-Hydroxybutanoyl-CoA. (S)-3-Hydroxybutanoyl-CoA <=> Crotonoyl-CoA + H2O (R03026, EC 4.2.1.17). Catalysed by enoyl-CoA hydratase: Echs1 (107152881); enoyl-CoA hydratase / 3-hydroxyacyl-CoA dehydrogenase / 3,2-trans-enoyl-CoA isomerase: 107154337, 107154339; enoyl-CoA hydratase / long-chain 3-hydroxyacyl-CoA dehydrogenase: Hadha (107137442).
* (S)-3-Hydroxybutanoyl-CoA <=> Acetoacetyl-CoA. (S)-3-Hydroxybutanoyl-CoA + NAD+ <=> Acetoacetyl-CoA + NADH + H+ (R01975, EC 1.1.1.35). Catalysed by 3-hydroxyacyl-CoA dehydrogenase: Hadh (107141376); enoyl-CoA hydratase / 3-hydroxyacyl-CoA dehydrogenase / 3,2-trans-enoyl-CoA isomerase: 107154337, 107154339.
* 2-Oxoglutarate => 2-Hydroxyglutarate. 2-Hydroxyglutarate + FAD <=> 2-Oxoglutarate + FADH2 (R03534, EC 1.1.99.2). Catalysed by 2-hydroxyglutarate dehydrogenase: L2hgdh (107146722).

Compounds on the reference map, across all species
Pyruvate; Acetyl-CoA; L-Glutamate; 2-Oxoglutarate; Succinate; Succinyl-CoA; Fumarate; Methanol; Butanoyl-CoA; Acetoacetate; Acetone; Succinate semialdehyde; Butanoic acid; Acetoacetyl-CoA; 4-Aminobutanoate; (S)-3-Hydroxy-3-methylglutaryl-CoA; (R)-Malate; Diacetyl; (R)-Acetoin; Crotonoyl-CoA; 4-Hydroxybutanoic acid; (R)-3-Hydroxybutanoate; (S)-3-Hydroxybutanoyl-CoA; Maleic acid; Butanal; (S)-Acetoin; Propan-2-ol; Vinylacetyl-CoA; Glutaconyl-1-CoA; Butanoylphosphate; 2-Hydroxyglutarate; (R,R)-Butane-2,3-diol; (S,S)-Butane-2,3-diol; 2-Hydroxyglutaryl-CoA; (R)-3-Hydroxybutanoyl-CoA; (R)-3-((R)-3-Hydroxybutanoyloxy)butanoate; (S)-2-Acetolactate; 1-Butanol; Poly-beta-hydroxybutyrate; 3-Butynoate; 3-Butyn-1-al; 3-Butyn-1-ol; 4-Hydroxybutyryl-CoA; Methyl acetate; meso-2,3-Butanediol; Propane; Butane

Modules complete in this genome
* GABA (gamma-Aminobutyrate) shunt (M00027)

Related pathways
* Glycolysis / Gluconeogenesis; Citrate cycle (TCA cycle); Alanine, aspartate and glutamate metabolism; Arginine and proline metabolism; Pyruvate metabolism; Vitamin B6 metabolism
